Organism: Bos taurus

Receptors in cell-cell communication lists:
- ITGA4: listed by ConnectomeDB2025; inferred from the human pair; PMID 28913673

Ligand: ADAM11